Organism: Sus scrofa

Ligands in cell-cell communication lists:
- IL18 (Interleukin-18): listed by ConnectomeDB2025; inferred from the human pair; PMID 15760905, 25500532, 9325300

Receptor: IL18R1